Taurine and hypotaurine metabolism - Parageobacillus sp. KH3-4
KEGG pathway parg00430
Organism: Parageobacillus sp. KH3-4 (Prokaryotes > Bacteria > Bacilli > Parageobacillus)
Genes are placed on KEGG's reference pathway by orthology. The organism may not use every step.
Class: Metabolism > Metabolism of other amino acids

Phosphate acetyltransferase-acetate kinase pathway, acetyl-CoA => acetate (module M00579, complete in this genome)
1. Acetyl-CoA <=> Acetyl phosphate. Acetyl-CoA + Orthophosphate <=> CoA + Acetyl phosphate (R00230, EC 2.3.1.8). Catalysed by phosphate acetyltransferase: pta (PspKH34_37270).
2. Acetyl phosphate <=> Acetate. ATP + Acetate <=> ADP + Acetyl phosphate (R00315, EC 2.7.2.1). Catalysed by acetate kinase: ackA (PspKH34_07150).

Further reactions
- L-Glutamate => 2-Oxoglutarate. L-Glutamate + NAD+ + H2O <=> 2-Oxoglutarate + Ammonia + NADH + H+ (R00243, EC 1.4.1.2). Catalysed by glutamate dehydrogenase: gdhA (PspKH34_12690).
- Taurine => 5-L-Glutamyl-taurine. (5-L-Glutamyl)-peptide + Taurine <=> Peptide + 5-L-Glutamyl-taurine (R01687, EC 2.3.2.2). Catalysed by gamma-glutamyltranspeptidase / glutathione hydrolase: PspKH34_36490.
- Taurine => Aminoacetaldehyde + Sulfite. Taurine + 2-Oxoglutarate + Oxygen <=> Sulfite + Aminoacetaldehyde + Succinate + CO2 (R05320, EC 1.14.11.17). Catalysed by taurine dioxygenase: tauD (PspKH34_23460).
- Taurine + Pyruvate <=> Sulfoacetaldehyde + L-Alanine (R05652, EC 2.6.1.77). Catalysed by taurine-pyruvate aminotransferase: bioA_2 (PspKH34_24170).
- L-Alanine <=> Pyruvate. L-Alanine + NAD+ + H2O <=> Pyruvate + Ammonia + NADH + H+ (R00396, EC 1.4.1.1). Catalysed by alanine dehydrogenase: ald (PspKH34_37460).

Modules complete in this genome
- Phosphate acetyltransferase-acetate kinase pathway, acetyl-CoA => acetate (M00579)
